MapMan bin: Cellular respiration > oxidative phosphorylation > cytochrome c reductase complex
Species: Magnolia biondii
Database: MapMan bin assignment (PLAZA 5.0)
Identifier: 2.4.3
Parent bin: Cellular respiration > oxidative phosphorylation
Child terms with annotated genes: Cellular respiration > oxidative phosphorylation > cytochrome c reductase complex > component cytochrome c1 (1); Cellular respiration > oxidative phosphorylation > cytochrome c reductase complex > peptidase component MPP heterodimer (5); Cellular respiration > oxidative phosphorylation > cytochrome c reductase complex > component QCR6 (2); Cellular respiration > oxidative phosphorylation > cytochrome c reductase complex > component QCR7 (2); Cellular respiration > oxidative phosphorylation > cytochrome c reductase complex > component QCR9 (1); Cellular respiration > oxidative phosphorylation > cytochrome c reductase complex > component QCR10 (1)

Cellular respiration > oxidative phosphorylation > cytochrome c reductase complex > component cytochrome c1 (1):
- MBI07_g12930_MAGBIO

Cellular respiration > oxidative phosphorylation > cytochrome c reductase complex > peptidase component MPP heterodimer (5):
- MBI01_g10304_MAGBIO
- MBI04_g06994_MAGBIO
- MBI09_g26162_MAGBIO
- MBI16_g11661_MAGBIO
- MBI19_g19066_MAGBIO

Cellular respiration > oxidative phosphorylation > cytochrome c reductase complex > component QCR6 (2):
MBI13_g20498_MAGBIO, MBI13_g29655_MAGBIO

Cellular respiration > oxidative phosphorylation > cytochrome c reductase complex > component QCR7 (2):
- MBI01_g13086_MAGBIO
- MBI04_g38347_MAGBIO

Cellular respiration > oxidative phosphorylation > cytochrome c reductase complex > component QCR9 (1):
- MBI17_g08353_MAGBIO

Cellular respiration > oxidative phosphorylation > cytochrome c reductase complex > component QCR10 (1):
- MBI15_g39383_MAGBIO
